Calvin-Benson-Bassham cycle

Organism: Physcomitrella patens
Source: MossCyc enzyme list, placed on PMN pathways by enzyme name (computationally predicted pathway/genome database)

Reactions in order:
1. glycerone phosphate + D-glyceraldehyde 3-phosphate <=> β-D-fructofuranose 1,6-bisphosphate (EC 4.1.2.13; F16ALDOLASE-RXN)
   enzyme: fructose-bisphosphate aldolase, encoded by Pp3c21_9980, Pp3s32_560, Pp3c11_2090, Pp3c2_17700, Pp3c25_9350, Pp3c2_35809, Pp3c18_18400, Pp3c1_29630, Pp3c1_29650, Pp3c15_14720, Pp3c9_18680
   follows step 9
2. β-D-fructofuranose 1,6-bisphosphate + H2O => β-D-fructofuranose 6-phosphate + phosphate (EC 3.1.3.11; F16BDEPHOS-RXN; location: periplasm (sensu Gram-negative Bacteria), cytosol)
   enzyme: fructose-1,6-bisphosphatase, encoded by Pp3c11_24210, Pp3s30_960, Pp3c23_7200, Pp3c18_4950, Pp3c22_22950, Pp3c19_12890, Pp3c3_1090, Pp3c24_11070, Pp3c7_15760, Pp3c13_1900
3. β-D-fructofuranose 6-phosphate + D-glyceraldehyde 3-phosphate <=> D-erythrose 4-phosphate + D-xylulose 5-phosphate (EC 2.2.1.1; 2TRANSKETO-RXN)
   enzyme: transketolase, encoded by Pp3c10_10680, Pp3c10_10220, Pp3c5_1370, Pp3c9_3690, Pp3c15_10830
4. D-xylulose 5-phosphate <=> D-ribulose 5-phosphate (EC 5.1.3.1; RIBULP3EPIM-RXN)
   enzyme: ribulose-phosphate 3-epimerase, encoded by Pp3c11_3710, Pp3c18_13640, Pp3s30_31, Pp3c1_8270, Pp3c7_23810
   follows step 12
5. D-ribulose 5-phosphate + ATP => H+ + D-ribulose-1,5-bisphosphate + ADP (EC 2.7.1.19; PHOSPHORIBULOKINASE-RXN)
   enzyme: phosphoribulokinase, encoded by Pp3c21_14450, Pp3c18_7120, Pp3c19_14070
   follows step 13
6. D-ribulose-1,5-bisphosphate + CO2 + H2O => 2 3-phospho-D-glycerate + 2 H+ (EC 4.1.1.39; RIBULOSE-BISPHOSPHATE-CARBOXYLASE-RXN)
   enzyme: ribulose bisphosphate carboxylase, encoded by Pp3c13_15800, Pp3c13_15786, Pp3c13_16130, Pp3c2_4100, Pp3c22_7400, Pp3c3_12330, Pp3c19_3190, Pp3c4_11770, Pp3c19_1860, Pp3c4_4820, Pp3c4_13260, Pp3c19_1840, Pp3c19_7460, Pp3c12_12340, Pp3c3_14510, Pp3c3_14480, Pp3c3_20110, Pp3c22_540, Pp3c15_22730, Pp3c12_11880, Pp3c15_22720, Pp3c12_19890, Pp3c3_12530, Pp3c10_3140, Pp3c16_12810, Pp3c12_7030, Pp3c3_20140, Pp3c3_33290, Pp3c12_7010, Pp3c3_18750, Pp3c13_15910, Pp3c13_15980, Pp3c13_16000
7. 3-phospho-D-glycerate + ATP <=> 3-phospho-D-glyceroyl phosphate + ADP (EC 2.7.2.3; PHOSGLYPHOS-RXN)
   enzyme: phosphoglycerate kinase, encoded by Pp3c13_20590, Pp3c13_20480, Pp3c10_6330, Pp3c1_24440, Pp3c4_20230, Pp3c12_24060, Pp3c12_7590, Pp3c10_15520
8. 3-phospho-D-glyceroyl phosphate + NADPH + H+ => D-glyceraldehyde 3-phosphate + phosphate + NADP+ (EC 1.2.1.13; 1.2.1.13-RXN)
   enzyme: glyceraldehyde-3-phosphate dehydrogenase, encoded by Pp3c6_170, Pp3c11_15790, Pp3c21_9380, Pp3c6_80, Pp3c20_5060, Pp3c23_20810, Pp3c2_24160, Pp3c25_13970, Pp3c23_20200, Pp3c2_24270, Pp3c18_15450, Pp3c8_21600, Pp3c1_13170, Pp3c7_14300, Pp3c7_14220, Pp3c24_16410, Pp3c24_15670
9. D-glyceraldehyde 3-phosphate <=> glycerone phosphate (EC 5.3.1.1; TRIOSEPISOMERIZATION-RXN)
   enzyme: triose-phosphate isomerase, encoded by Pp3c21_3620, Pp3c21_3460, Pp3c21_3550, Pp3c21_3560, Pp3c11_9120, Pp3c27_3160, Pp3c18_14780, Pp3c16_11330, Pp3c2_38020, Pp3c1_9830, Pp3c24_20190, Pp3c6_10280
10. D-sedoheptulose 1,7-bisphosphate <=> glycerone phosphate + D-erythrose 4-phosphate (EC 4.1.2.13; SEDOBISALDOL-RXN)
   no enzyme is linked to this step in the database
11. H2O + D-sedoheptulose 1,7-bisphosphate => D-sedoheptulose 7-phosphate + phosphate (EC 3.1.3.37; SEDOHEPTULOSE-BISPHOSPHATASE-RXN)
   enzyme: sedoheptulose bisphosphatase, encoded by Pp3c6_26500, Pp3c6_22140, Pp3c5_5150, Pp3c16_15970
12. D-sedoheptulose 7-phosphate + D-glyceraldehyde 3-phosphate <=> D-ribose 5-phosphate + D-xylulose 5-phosphate (EC 2.2.1.1; 1TRANSKETO-RXN)
   enzyme: transketolase, encoded by Pp3c10_10680, Pp3c10_10220, Pp3c5_1370, Pp3c9_3690, Pp3c15_10830
13. D-ribose 5-phosphate <=> D-ribulose 5-phosphate (EC 5.3.1.6; RIB5PISOM-RXN)
   enzyme: ribose-5-phosphate isomerase, encoded by Pp3c6_4500, Pp3c5_21490, Pp3c5_830, Pp3c19_7350, Pp3c16_10280, Pp3c16_13350, Pp3c1_400

Genes (107): Pp3c21_9980, Pp3s32_560, Pp3c11_2090, Pp3c2_17700, Pp3c25_9350, Pp3c2_35809, Pp3c18_18400, Pp3c1_29630, Pp3c1_29650, Pp3c15_14720, Pp3c9_18680, Pp3c11_24210, Pp3s30_960, Pp3c23_7200, Pp3c18_4950, Pp3c22_22950, Pp3c19_12890, Pp3c3_1090, Pp3c24_11070, Pp3c7_15760, Pp3c13_1900, Pp3c10_10680, Pp3c10_10220, Pp3c5_1370, Pp3c9_3690, Pp3c15_10830, Pp3c11_3710, Pp3c18_13640, Pp3s30_31, Pp3c1_8270, Pp3c7_23810, Pp3c21_14450, Pp3c18_7120, Pp3c19_14070, PprbcS1, RBCS, Pp3c2_4100, Pp3c22_7400, Pp3c3_12330, Pp3c19_3190, Pp3c19_1860, Pp3c4_4820, Pp3c4_13260, Pp3c19_1840, Pp3c19_7460, Pp3c12_12340, Pp3c3_20110, Pp3c22_540, Pp3c12_11880, Pp3c12_19890, Pp3c3_12530, Pp3c10_3140, Pp3c16_12810, Pp3c12_7030, Pp3c3_20140, Pp3c3_33290, Pp3c12_7010, Pp3c3_18750, Pp3c13_15910, Pp3c13_20590, Pp3c13_20480, Pp3c10_6330, Pp3c1_24440, Pp3c4_20230, Pp3c12_24060, Pp3c12_7590, Pp3c10_15520, Pp3c6_170, Pp3c11_15790, Pp3c21_9380, Pp3c6_80, Pp3c20_5060, Pp3c23_20810, Pp3c2_24160, Pp3c25_13970, Pp3c23_20200, Pp3c2_24270, Pp3c18_15450, Pp3c8_21600, Pp3c1_13170, Pp3c7_14300, Pp3c7_14220, Pp3c24_16410, Pp3c24_15670, Pp3c21_3620, Pp3c21_3460, Pp3c21_3550, Pp3c21_3560, Pp3c11_9120, Pp3c27_3160, Pp3c18_14780, Pp3c16_11330, Pp3c2_38020, Pp3c1_9830, Pp3c24_20190, Pp3c6_10280, Pp3c6_26500, Pp3c6_22140, Pp3c5_5150, Pp3c16_15970, Pp3c6_4500, Pp3c5_21490, Pp3c5_830, Pp3c19_7350, Pp3c16_10280, Pp3c16_13350, Pp3c1_400

Identifier: CALVIN-PWY
Synonyms: photosynthetic dark reactions; photosynthetic CO2 fixation; reductive pentose phosphate pathway; Calvin cycle; photosynthesis - dark reaction; carbon fixation; Calvin-Benson cycle
Pathway class: Autotrophic CO2 Fixation; Sugar Biosynthesis
Part of: oxygenic photosynthesis
Evidence in the reference record: computational

Summary (from the reference record of this pathway):
General Information: Rubisco (ribulose bisphosphate carboxylase/oxygenase) is a bifunctional enzyme that catalyzes both the carboxylation and oxygenation of D-ribulose-1,5-bisphosphate (RuBP). The carboxylation process is generally known as CO2 fixation (this pathway) whereas the oxygenation process is known as photorespiration (photorespiration). This pathway is the only pathway in plants that can catalyze the net fixation of CO2. Indeed, globally through the action of the metabolic process, three molecules CO2 are combined along with one Pi into a three-carbon sugar phosphate (D-glyceraldehyde 3-phosphate and glycerone phosphate, which interconvert and are also known as triose-P). This cycle occurs in the stroma of the chloroplasts. It is composed of 13 reactions catalyzed by 11 enzymes. The pathway has three distinct phases: (i) one of the major steps of the pathway is the carboxylation of RuBP by Rubisco into two molecules of 3-phospho-D-glycerate; (ii) the reduction of 3-phospho-D-glycerate into triose-P; and (iii) the regeneration of the primary acceptor RuBP. As a result, it takes three turns of the cycle to generate one net molecule of triose-P. This triose-P can have several fates: it can be used (i) to generate more RuBP (five turns of the cycle will generate an additional RuBP molecule if triose-P is reinvested); (ii) to produce starch in the chloroplast (see starch biosynthesis); (iii) to produce sucrose (see PWYQT-4428); or (iv) to be converted into 3-phospho-D-glycerate, thereby generating ATP and reductant [NAD(P)H] (Note: the latter two conversions occur in the cytosol and require triose-P to be exported from the chloroplast via the phosphate translocator in exchange from Pi from the cytosol). The Calvin cycle has many regulatory points of control, some of which are reviewed in. Three factors will be noted here that determine the rate of cycling of the pathway: (i) the rate of utilization of triose-P for the synthesis of carbohydrates and other compounds, (ii) light by way of the electron transport at the level of the redox regulation by the thioredoxin system, the modulation of enzymatic activity by NADPH and ATP, and changes in stromal pH and Mg2+; and (iii) the regulation of Rubisco by CO2 (of which the regulation by CPDQT-10 is an element; see CA1P biosynthesis).
